EMBL GEMs Serinicoccus profundi MCCC 1A05965: genome-scale metabolic model of Serinicoccus profundi MCCC 1A05965
Built automatically with CarveMe from the RefSeq genome (Machado et al. 2018, PMID 30192979).

The model has 1352 reactions, 989 metabolites and 686 genes. Metabolites by compartment: cytosol 719, periplasm 145, extracellular space 125.
The model file names no subsystems; reactions are grouped by the subsystem or pathway that their identifiers have in BiGG, VMH, KEGG or MetaCyc, so a group may be only a fragment of its pathway.

Subsystems (reactions, genes):
- Exchange and demand reactions: 124, 0
- Cofactor and Prosthetic Group Biosynthesis: 107, 85
- Transport, Inner Membrane: 98, 53
- Cell Envelope Biosynthesis: 96, 33
- Glycerophospholipid metabolism: 92, 15
- Nucleotide Salvage Pathway: 90, 49
- Alternate Carbon Metabolism: 82, 69
- Transport: 48, 48
- Membrane Lipid Metabolism: 44, 17
- Transport, Outer Membrane Porin: 39, 1
- Transport, extracellular: 38, 34
- Inorganic Ion Transport and Metabolism: 34, 15
- Arginine and proline metabolism: 24, 19
- Glycolysis / Gluconeogenesis: 23, 29
- Purine and Pyrimidine Biosynthesis: 20, 22
- Tyrosine, Tryptophan, and Phenylalanine Metabolism: 19, 18
- Methionine Metabolism: 18, 18
- Reactions with no subsystem: 18, 10
- Histidine metabolism: 16, 17
- Valine, leucine, and isoleucine metabolism: 15, 13
- Folate Metabolism: 14, 13
- Cysteine Metabolism: 13, 18
- Oxidative Phosphorylation: 13, 22
- Threonine and Lysine Metabolism: 12, 14
- Murein Recycling: 11, 6
- Glycine and Serine Metabolism: 10, 9
- Transport, Outer Membrane: 9, 2
- Pentose phosphate pathway: 9, 9
- 4 hydroxyphenylacetate catabolism: 8, 6
- Citric Acid Cycle: 8, 12
- Amino acids and related molecules: 7, 5
- Anaplerotic Reactions: 7, 8
- Tyrosine metabolism: 6, 3
- PHAs Metabolism: 6, 1
- Lipids: 6, 5
- Pyruvate metabolism: 6, 4
- Lysine metabolism: 6, 5
- TCA cycle: 5, 2
- Redox Metabolism: 5, 5
- Carbohydrates and related molecules: 5, 3
- Polyprenyl Metabolism: 5, 2
- Amino Acid Metabolism: 4, 5
- Fatty Acid Metabolism: 4, 1
- Central Metabolism: 4, 7
- Glycine, serine, alanine, and threonine metabolism: 4, 4
- Aromatic Acid Breakdown: 3, 4
- Fatty Acid Degradation: 3, 4
- Vitamins and Cofactor Biosynthesis: 3, 3
- Nucleotide Metabolism: 3, 4
- Alanine and Aspartate Metabolism: 3, 5
- Nitrogen metabolism: 3, 2
- Methylglyoxal Metabolism: 3, 6
- Starch and sucrose metabolism: 3, 4
- Pyrimidine metabolism: 3, 2
- Valine, leucine and isoleucine degradation: 3, 3
- Fatty acid activation: 3, 3
- Galactose metabolism: 3, 1
- Glutamate metabolism: 3, 5
- Glyoxylate and dicarboxylate metabolism: 3, 4
- Fatty acid synthesis: 3, 2
- Murein Biosynthesis: 3, 2
- Sulfur metabolism: 3, 4
- NAD Metabolism: 3, 2
- Propanoate metabolism: 2, 4
- Nucleotides and nucleic acids: 2, 0
- Glycerolipid metabolism: 2, 2
- Glycine, serine and threonine metabolism: 2, 4
- Alternate Carbon and Nitrogen source, Amines and Polyamines Metabolism: 2, 4
- Membrane bioenergetics: 2, 1
- Purine metabolism: 2, 1
- Folate biosynthesis: 2, 2
- Riboflavin metabolism: 2, 2
- Energy Metabolism: 2, 3
- Respiratory chain: 2, 3
- Glutathione metabolism: 2, 2
- Sugar Metabolism: 2, 2
- Biomass and maintenance functions: 2, 2
- Gluconeogenesis: 2, 4
- Respiration: 2, 1
- Aromatic Compound degradation: 2, 1
- Benzoate degradation: 1, 2
- Aminosugars metabolism: 1, 1
- IMP Biosynthesis: 1, 3
- Ubiquinone Biosynthesis: 1, 1
- ATP-driven transport: 1, 0
- Cellulose Metabolism: 1, 0
- Other Amino Acid Metabolism: 1, 1
- Transport, ABC system: 1, 0
- Fructose and mannose metabolism: 1, 1
- One carbon pool by folate: 1, 2
- Glyoxylate Metabolism: 1, 2
- Calvin cycle/Pentose phosphate pathway: 1, 0
- Butanoate metabolism: 1, 1
- Terpenoid backbone biosynthesis: 1, 2
- Fatty acid elongation: 1, 2
- Channel-type facilitator: 1, 4
- Inositol phosphate metabolism: 1, 2
- 1 2 Propanediol Catabolism: 1, 0
- Wood Ljungadhl Pathway: 1, 0
- Nicotinate and nicotinamide metabolism: 1, 1
- Other: 1, 0
- CoA Biosynthesis: 1, 1
- Vitamin B6 metabolism: 1, 1
- Raffinose Metabolism: 1, 1
- Alternate Carbon source: 1, 1
- Nucleotides: 1, 2
- Cofactor Metabolism: 1, 1
- Oxidoreduction of electron transfer metabolites: 1, 1
- Cofactor and Prosthetic Group Metabolism: 1, 4
- Thiamine metabolism: 1, 0
- Tryptophan metabolism: 1, 4
- Aminosugar metabolism: 1, 2

Biomass reaction Biomass reaction: 0.000215957 10-Formyltetrahydrofolate + 0.497466 L-Alanine + 0.000215957 S-Adenosyl-L-methionine + 0.286451 L-Arginine + 0.233442 L-Asparagine + 0.233442 L-Aspartate + 52.4155 ATP + 0.00504062 Calcium + 0.00504062 Chloride + 0.000557809 Coenzyme A + 9.68419e-05 Co2+ + 0.129292 CTP + 0.000686609 Cu2+ + 0.0886878 L-Cysteine + 0.0253397 DATP + 0.0261638 DCTP + 0.0261638 DGTP + 0.0253397 DTTP + 0.000215957 Flavin adenine dinucleotide oxidized + 0.00650293 Fe2+ + 0.00756142 Fe3+ + 0.254849 L-Glutamine + 0.254849 L-Glutamate + 0.59329 Glycine + 0.208303 GTP + 47.0666 H2O + 0.0917461 L-Histidine + 0.281354 L-Isoleucine + 0.189029 Potassium + 0.436303 L-Leucine + 0.332324 L-Lysine + 0.148832 L-Methionine + 0.00840103 Magnesium + 0.000215957 5,10-Methylenetetrahydrofolate + 0.000669178 Mn2+ + 9.68419e-05 Menaquinol 8 + 0.00177318 Nicotinamide adenine dinucleotide + 0.000432883 Nicotinamide adenine dinucleotide phosphate + 0.179414 L-Phenylalanine + 0.214074 L-Proline + 0.000215957 Pyridoxal 5'-phosphate + 0.000215957 Riboflavin + 0.208977 L-Serine + 0.004201 Sulfate + 0.000215957 5,6,7,8-Tetrahydrofolate + 0.000215957 Thiamine diphosphate + 0.245675 L-Threonine + 0.0550478 L-Tryptophan + 0.133541 L-Tyrosine + 0.0968419 Undecaprenyl-diphospho-N-acetylmuramoyl-(N-acetylglucosamine)-L-ala-D-glu-meso-2,6-diaminopimeloyl-D-ala-D-ala + 0.139553 UTP + 0.409798 L-Valine + 0.000330231 Zinc => 52.2462 ADP + 52.2462 H+ + 52.242 Phosphate + 0.749462 Diphosphate